Cell cycle organisation > mitosis and meiosis > sister chromatid separation > spindle assembly checkpoint machinery > checkpoint protein (MAD1)
Medicago truncatula, MapMan bin assignment (PLAZA 5.0)

Identifier: 13.3.4.5.3
Parent bin: Cell cycle organisation > mitosis and meiosis > sister chromatid separation > spindle assembly checkpoint machinery

Genes assigned to this bin (1):
- Medtr4g134640
